Erwinia sp. BNK-24-a

Carbohydrate-active enzymes of this genome, by CAZy family (locus or protein name [GenBank protein]).
Taxonomy ID: 3376159
Lineage: cellular organisms; Bacteria; Pseudomonadati; Pseudomonadota; Gammaproteobacteria; Enterobacterales; Erwiniaceae; Erwinia; unclassified Erwinia
Glycoside Hydrolases (GH) in 53 proteins; GlycosylTransferases (GT) in 54 proteins; Carbohydrate Esterases (CE) in 3 proteins; Carbohydrate-Binding Modules (CBM) in 13 proteins

GH1 (3): ACMGG0_04450 [XPB09526.1]; ACMGG0_11905 [XPB06867.1]; ACMGG0_10940 [XPB10715.1]
GH2 (1): ACMGG0_01480 [XPB08989.1]
GH3 (5): ACMGG0_15270 [XPB07472.1]; ACMGG0_04780 (NagZ) [XPB09589.1]; ACMGG0_07290 [XPB10047.1]; ACMGG0_07475 [XPB10084.1]; ACMGG0_03445 (BglX) [XPB09344.1]
GH8 (1): ACMGG0_19220 [XPB08201.1]
GH13 (5): ACMGG0_12200 (TreC) [XPB06924.1]; ACMGG0_07760 (TreY) [XPB10137.1]; ACMGG0_05645 (AmyA) [XPB09739.1]; ACMGG0_15700 (TreC) [XPB07552.1]; ACMGG0_16775 [XPB07752.1]
GH15 (2): ACMGG0_07480 [XPB10085.1]; ACMGG0_03405 [XPB09336.1]
GH18+CBM5 (1): ACMGG0_18680 [XPB08096.1]
GH19 (2): ACMGG0_08530 [XPB10277.1]; ACMGG0_05070 [XPB09642.1]
GH20 (2): ACMGG0_02805 [XPB09230.1]; ACMGG0_02795 [XPB10797.1]
GH23 (4): ACMGG0_13180 (MltF) [XPB07098.1]; ACMGG0_14860 (MltC) [XPB07397.1]; ACMGG0_05805 (EmtA) [XPB09770.1]; ACMGG0_21910 (SltY) [XPB08686.1]
GH23+CBM50+CBM50 (1): ACMGG0_00105 (MltD) [XPB08735.1]
GH24 (7): ACMGG0_01215 [XPB08940.1]; ACMGG0_10500 [XPB10636.1]; ACMGG0_05610 [XPB09732.1]; ACMGG0_21395 [XPB08593.1]; ACMGG0_18685 [XPB08097.1]; ACMGG0_13305 [XPB07120.1]; ACMGG0_06425 [XPB09888.1]
GH31 (1): ACMGG0_10915 [XPB10711.1]
GH32 (1): ACMGG0_06980 [XPB09989.1]
GH33 (1): ACMGG0_00685 [XPB08843.1]
GH37 (2): ACMGG0_20325 (TreF) [XPB10960.1]; ACMGG0_05820 (TreA) [XPB09773.1]
GH43 (1): ACMGG0_00595 [XPB08827.1]
GH73 (1): ACMGG0_04660 (FlgJ) [XPB09566.1]
GH77 (1): ACMGG0_16805 (MalQ) [XPB07758.1]
GH102 (1): ACMGG0_14355 (MltA) [XPB07304.1]
GH103 (2): ACMGG0_13970 (MltB) [XPB07229.1]; ACMGG0_09325 [XPB10423.1]
GH105 (1): ACMGG0_19375 [XPB08228.1]
GH186 (2): ACMGG0_11875 [XPB06862.1]; ACMGG0_04465 [XPB10815.1]
GHnc (1): ACMGG0_05230 [XPB09667.1]
GT1 (3): ACMGG0_14915 [XPB07407.1]; ACMGG0_08285 [XPB10231.1]; ACMGG0_20765 [XPB08479.1]
GT2 (13): ACMGG0_11200 [XPB10764.1]; ACMGG0_19255 (BcsA) [XPB08208.1]; ACMGG0_04470 (MdoH) [XPB09529.1]; ACMGG0_11225 [XPB06739.1]; ACMGG0_19200 (BcsA) [XPB08197.1]; ACMGG0_11130 [XPB10750.1]; ACMGG0_18115 [XPB07992.1]; ACMGG0_02315 (ArnC) [XPB09142.1]; ACMGG0_11215 [XPB06737.1]; ACMGG0_18135 [XPB07995.1]; ACMGG0_11055 [XPB10736.1]; ACMGG0_11125 [XPB10749.1]; ACMGG0_18155 [XPB07999.1]
GT2+GT2 (1): ACMGG0_11140 [XPB10752.1]
GT2+GTnc (1): ACMGG0_05670 [XPB09744.1]
GT4 (6): ACMGG0_20770 [XPB08480.1]; ACMGG0_20775 [XPB08481.1]; ACMGG0_18125 [XPB07994.1]; ACMGG0_18090 [XPB07987.1]; ACMGG0_18145 [XPB07997.1]; ACMGG0_11210 [XPB06736.1]
GT5 (1): ACMGG0_16845 (GlgA) [XPB07766.1]
GT8 (1): ACMGG0_10490 [XPB10635.1]
GT9 (3): ACMGG0_18110 (RfaC) [XPB07991.1]; ACMGG0_18140 (RfaQ) [XPB07996.1]; ACMGG0_18105 (RfaF) [XPB07990.1]
GT17 (1): ACMGG0_08345 [XPB10242.1]
GT19 (1): ACMGG0_01095 (LpxB) [XPB08916.1]
GT20 (1): ACMGG0_09925 (OtsA) [XPB10535.1]
GT25 (2): ACMGG0_12165 [XPB06917.1]; ACMGG0_11185 [XPB10761.1]
GT26 (1): ACMGG0_17615 (WecG) [XPB07902.1]
GT28 (1): ACMGG0_00480 (MurG) [XPB08806.1]
GT30 (1): ACMGG0_18150 (WaaA) [XPB07998.1]
GT32 (1): ACMGG0_10385 [XPB10615.1]
GT35 (2): ACMGG0_16840 (GlgP) [XPB07765.1]; ACMGG0_16810 (MalP) [XPB07759.1]
GT51 (3): ACMGG0_16715 (MrcA) [XPB07741.1]; ACMGG0_00930 (MrcB) [XPB08884.1]; ACMGG0_15990 (MtgA) [XPB07603.1]
GT56 (1): ACMGG0_17625 [XPB07904.1]
GT60 (1): ACMGG0_19430 [XPB08239.1]
GT81 (1): ACMGG0_05485 [XPB09709.1]
GT83 (1): ACMGG0_02330 (ArnT) [XPB09145.1]
GT119 (2): ACMGG0_00475 (FtsW) [XPB08805.1]; ACMGG0_02620 (MrdB) [XPB09201.1]
GT120 (1): ACMGG0_17620 (WzyE) [XPB07903.1]
GT122 (1): ACMGG0_11220 [XPB06738.1]
GTnc (2): ACMGG0_19695 [XPB08284.1]; ACMGG0_07210 [XPB10032.1]
CE4 (1): ACMGG0_00150 (PuuE) [XPB08743.1]
CE9 (1): ACMGG0_02770 (NagA) [XPB09224.1]
CE11 (1): ACMGG0_00510 (LpxC) [XPB08812.1]
CBM5 (1): ACMGG0_08060 [XPB10191.1]
CBM5+CBM73+GH19 (1): ACMGG0_02640 [XPB09205.1]
CBM48+GH13 (3): ACMGG0_16860 (GlgB) [XPB07769.1]; ACMGG0_07765 (TreZ) [XPB10138.1]; ACMGG0_16855 (GlgX) [XPB07768.1]
CBM50 (3): ACMGG0_01690 (LysM) [XPB09027.1]; ACMGG0_09700 (MepM) [XPB10491.1]; ACMGG0_14090 (NlpD) [XPB07253.1]
CBM50+CBM50 (1): ACMGG0_20730 (AmiB) [XPB08472.1]
CBM73 (1): ACMGG0_13735 [XPB07196.1]